XMP biosynthesis via de novo pathway in Penicillium arizonense

Class: Purine metabolism. Proteins placed by automatic annotation (unreviewed entries).

Sub-pathway: XMP from IMP
Step 1 of 1: IMP dehydrogenase (EC 1.1.1.205). Genes: PENARI_c001G12431 (A0A1F5LZC4)
  IMP + NAD(+) + H2O = XMP + NADH + H(+) [RHEA:11708]
